Pathway: Glycolysis / Gluconeogenesis - Spirosoma montaniterrae
KEGG pathway smon00010
Organism: Spirosoma montaniterrae (Prokaryotes > Bacteria > Bacteroidota > Spirosoma)
The steps and any description are KEGG's general ones. This genome's genes are matched to them by orthology.
Class: Metabolism > Carbohydrate metabolism

Glycolysis is the process of converting glucose into pyruvate and generating small amounts of ATP (energy) and NADH (reducing power). It is a central pathway that produces important precursor metabolites: six-carbon compounds of glucose-6P and fructose-6P and three-carbon compounds of glycerone-P, glyceraldehyde-3P, glycerate-3P, phosphoenolpyruvate, and pyruvate. Acetyl-CoA, another important precursor metabolite, is produced by oxidative decarboxylation of pyruvate. When the enzyme genes of this pathway are examined in completely sequenced genomes, the reaction steps of three-carbon compounds from glycerone-P to pyruvate form a conserved core module, which is found in almost all organisms and which sometimes contains operon structures in bacterial genomes. Gluconeogenesis is a synthesis pathway of glucose from noncarbohydrate precursors. It is essentially a reversal of glycolysis with minor variations of alternative paths.

Gluconeogenesis, oxaloacetate => fructose-6P (module M00003, complete in this genome):
(1) Oxaloacetate => Phosphoenolpyruvate. ATP + Oxaloacetate <=> ADP + Phosphoenolpyruvate + CO2 (R00341, EC 4.1.1.49). Catalysed by phosphoenolpyruvate carboxykinase (ATP): AWR27_04790.
(2) Phosphoenolpyruvate <=> 2-Phospho-D-glycerate. 2-Phospho-D-glycerate <=> Phosphoenolpyruvate + H2O (R00658, EC 4.2.1.11). Catalysed by enolase 1/2/3: eno (AWR27_17120).
(3) 2-Phospho-D-glycerate <=> 3-Phospho-D-glycerate (R01518, EC 5.4.2.12). Catalysed by 2,3-bisphosphoglycerate-independent phosphoglycerate mutase: AWR27_17135.
(4) 3-Phospho-D-glycerate <=> 3-Phospho-D-glyceroyl phosphate. ATP + 3-Phospho-D-glycerate <=> ADP + 3-Phospho-D-glyceroyl phosphate (R01512, EC 2.7.2.3). Catalysed by phosphoglycerate kinase: pgk (AWR27_11270).
(5) 3-Phospho-D-glyceroyl phosphate <=> D-Glyceraldehyde 3-phosphate. D-Glyceraldehyde 3-phosphate + Orthophosphate + NAD+ <=> 3-Phospho-D-glyceroyl phosphate + NADH + H+ (R01061, EC 1.2.1.12). Catalysed by glyceraldehyde 3-phosphate dehydrogenase (phosphorylating): AWR27_07750.
(6) D-Glyceraldehyde 3-phosphate <=> Glycerone phosphate (R01015, EC 5.3.1.1). Catalysed by triosephosphate isomerase (TIM): AWR27_20875.
(7) Glycerone phosphate + D-Glyceraldehyde 3-phosphate <=> D-Fructose 1,6-bisphosphate. D-Fructose 1,6-bisphosphate <=> Glycerone phosphate + D-Glyceraldehyde 3-phosphate (R01068, EC 4.1.2.13). Catalysed by fructose-bisphosphate aldolase, class II: AWR27_12675.
(8) D-Fructose 1,6-bisphosphate => D-Fructose 6-phosphate. D-Fructose 1,6-bisphosphate + H2O <=> D-Fructose 6-phosphate + Orthophosphate (R00762, EC 3.1.3.11). Catalysed by fructose-1,6-bisphosphatase I: AWR27_04785.

Pyruvate oxidation, pyruvate => acetyl-CoA (module M00307, complete in this genome):
(1) Pyruvate + Thiamin diphosphate => 2-(alpha-Hydroxyethyl)thiamine diphosphate. Pyruvate + Thiamin diphosphate <=> 2-(alpha-Hydroxyethyl)thiamine diphosphate + CO2 (R00014, EC 1.2.4.1). Catalysed by pyruvate dehydrogenase E1 component subunit alpha: AWR27_20680; pyruvate dehydrogenase E1 component subunit beta: AWR27_20915.
(2) 2-(alpha-Hydroxyethyl)thiamine diphosphate + Enzyme N6-(lipoyl)lysine <=> [Dihydrolipoyllysine-residue acetyltransferase] S-acetyldihydrolipoyllysine + Thiamin diphosphate (R03270, EC 1.2.4.1). Catalysed by pyruvate dehydrogenase E1 component subunit alpha: AWR27_20680; pyruvate dehydrogenase E1 component subunit beta: AWR27_20915.
(3) [Dihydrolipoyllysine-residue acetyltransferase] S-acetyldihydrolipoyllysine <=> Acetyl-CoA + Enzyme N6-(dihydrolipoyl)lysine. Acetyl-CoA + Enzyme N6-(dihydrolipoyl)lysine <=> CoA + [Dihydrolipoyllysine-residue acetyltransferase] S-acetyldihydrolipoyllysine (R02569, EC 2.3.1.12). Catalysed by pyruvate dehydrogenase E2 component (dihydrolipoyllysine-residue acetyltransferase): AWR27_08330.
  Alternative to steps 1-3: Pyruvate => Acetyl-CoA. Pyruvate + CoA + NAD+ <=> Acetyl-CoA + CO2 + NADH + H+ (R00209, EC 1.2.1.104). Catalysed by pyruvate dehydrogenase E1 component subunit alpha: AWR27_20680; pyruvate dehydrogenase E1 component subunit beta: AWR27_20915; dihydrolipoyl dehydrogenase: AWR27_23475, AWR27_24485; pyruvate dehydrogenase E2 component (dihydrolipoyllysine-residue acetyltransferase): AWR27_08330.
(4) Enzyme N6-(dihydrolipoyl)lysine <=> Enzyme N6-(lipoyl)lysine. Enzyme N6-(dihydrolipoyl)lysine + NAD+ <=> Enzyme N6-(lipoyl)lysine + NADH + H+ (R07618, EC 1.8.1.4). Catalysed by dihydrolipoyl dehydrogenase: AWR27_23475, AWR27_24485.

Glycolysis (Embden-Meyerhof pathway), glucose => pyruvate (module M00001, partly present):
(1) alpha-D-Glucose => alpha-D-Glucose 6-phosphate. ATP + alpha-D-Glucose <=> ADP + alpha-D-Glucose 6-phosphate (R01786, EC 2.7.1.2). Catalysed by glucokinase: AWR27_10095, AWR27_19120, AWR27_19190.
(2) alpha-D-Glucose 6-phosphate <=> D-Fructose 6-phosphate. Reaction R13199. No gene is listed for this step.
(3) D-Fructose 6-phosphate => D-Fructose 1,6-bisphosphate. ATP + D-Fructose 6-phosphate <=> ADP + D-Fructose 1,6-bisphosphate (R00756, EC 2.7.1.11). Catalysed by 6-phosphofructokinase 1: AWR27_16360.
(4) D-Fructose 1,6-bisphosphate <=> Glycerone phosphate + D-Glyceraldehyde 3-phosphate. Reaction R01068 (AWR27_12675), as in step 7 of module M00003.
(5) Glycerone phosphate <=> D-Glyceraldehyde 3-phosphate. Reaction R01015 (AWR27_20875), as in step 6 of module M00003.
(6) D-Glyceraldehyde 3-phosphate <=> 3-Phospho-D-glyceroyl phosphate. Reaction R01061 (AWR27_07750), as in step 5 of module M00003.
(7) 3-Phospho-D-glyceroyl phosphate <=> 3-Phospho-D-glycerate. Reaction R01512 (pgk), as in step 4 of module M00003.
(8) 3-Phospho-D-glycerate <=> 2-Phospho-D-glycerate. Reaction R01518 (AWR27_17135), as in step 3 of module M00003.
(9) 2-Phospho-D-glycerate <=> Phosphoenolpyruvate. Reaction R00658 (eno), as in step 2 of module M00003.
(10) Phosphoenolpyruvate => Pyruvate. ATP + Pyruvate <=> ADP + Phosphoenolpyruvate (R00200, EC 2.7.1.40). Catalysed by pyruvate kinase: AWR27_15385.

Further reactions:
  alpha-D-Glucose <=> beta-D-Glucose (R01602, EC 5.1.3.3). Catalysed by aldose 1-epimerase: AWR27_02030, AWR27_03030, AWR27_11665.
  beta-D-Glucose => beta-D-Glucose 6-phosphate. ATP + beta-D-Glucose <=> ADP + beta-D-Glucose 6-phosphate (R01600, EC 2.7.1.2). Catalysed by glucokinase: AWR27_10095, AWR27_19120, AWR27_19190.
  D-Glyceraldehyde 3-phosphate => 3-Phospho-D-glycerate. D-Glyceraldehyde 3-phosphate + NADP+ + H2O <=> 3-Phospho-D-glycerate + NADPH + H+ (R01058, EC 1.2.1.9). Catalysed by glyceraldehyde-3-phosphate dehydrogenase (NADP+): AWR27_06575.
  Acetate => Acetyl-CoA. ATP + Acetate + CoA <=> AMP + Diphosphate + Acetyl-CoA (R00235, EC 6.2.1.1). Catalysed by acetyl-CoA synthetase: AWR27_06405.
  Acetaldehyde <=> Acetate. Acetaldehyde + NAD+ + H2O <=> Acetate + NADH + H+ (R00710, EC 1.2.1.3). Catalysed by aldehyde dehydrogenase (NAD+): AWR27_02860.
  D-Glucose 1-phosphate => alpha-D-Glucose. D-Glucose 1-phosphate + H2O <=> alpha-D-Glucose + Orthophosphate (R00947, EC 3.1.3.10). Catalysed by glucose-1-phosphatase: AWR27_07335.
  D-Glucose 1-phosphate <=> alpha-D-Glucose 6-phosphate (R00959, EC 5.4.2.2). Catalysed by phosphoglucomutase: AWR27_09595.

Modules complete in this genome:
  Glycolysis, core module involving three-carbon compounds (M00002)
  Gluconeogenesis, oxaloacetate => fructose-6P (M00003)
  Pyruvate oxidation, pyruvate => acetyl-CoA (M00307)
